LPS core biosynthesis in Bradyrhizobium shewense

Class: Bacterial outer membrane biogenesis. Proteins placed by automatic annotation (unreviewed entries).

Member: D-glycero-beta-D-manno-heptose-7-phosphate kinase (EC 2.7.1.167); D-glycero-beta-D-manno-heptose 1-phosphate adenylyltransferase (EC 2.7.7.70). Genes: hldE (GA0061098_100978, A0A1C3WQD7)
  D-glycero-beta-D-manno-heptose 7-phosphate + ATP = D-glycero-beta-D-manno-heptose 1,7-bisphosphate + ADP + H(+) [RHEA:27473]
  D-glycero-beta-D-manno-heptose 1-phosphate + ATP + H(+) = ADP-D-glycero-beta-D-manno-heptose + diphosphate [RHEA:27465]
Member: lipid IVA 3-deoxy-D-manno-octulosonic acid transferase (EC 2.4.99.12). Genes: GA0061098_1008303 (A0A1C3WN60)
  lipid IVA (E. coli) + CMP-3-deoxy-beta-D-manno-octulosonate = alpha-Kdo-(2->6)-lipid IVA (E. coli) + CMP + H(+) [RHEA:28066]
